Pathway: Toll and Imd signaling pathway - Scomber scombrus (Atlantic mackerel)
KEGG pathway ssco04624
Organism: Scomber scombrus (Atlantic mackerel) (Eukaryotes > Animals > Fishes > other Teleostei)
Projected from a reference pathway through KEGG orthologs, so not all of it need apply to this organism.
Class: Organismal Systems > Immune system

Insects, such as Drosophila, have evolved complex mechanisms to combat microbial infection. TOLL and IMD pathways are responsible for the immune response that functions through the production of antimicrobial peptides (AMPs). The TOLL pathway mainly detects fungi, Gram-positive bacteria and virulence factors (proteases et al.). Activation of the TOLL pathway results in degradation of Cactus and localization of Dorsal and Dif to the nucleus. On the other hand, the IMD pathway responses to Gram-negative bacteria and leads to the activation of Relish. Dorsal, Dif and Relish induce the transcriptional up-regulation of AMPs in the nucleus.

Interactions and regulation (reference wiring, genes placed by orthology):
Key: -> activation, -| inhibition, => induced expression, =| repressed expression, --- binding, -+- dissociation, ..> indirect effect, -/- lost interaction, ... state change.
irak4 --- myd88; irak1
irak1 -> nfkbiaa/nfkbiab (phosphorylation)
nfkbiaa/nfkbiab --- rel
fbxw11a -> nfkbiaa/nfkbiab (ubiquitination)
duox -> Hydrogen peroxide
mapk12a group (mapk12a, mapk13, mapk14a, mapk11, mapk14b, zgc:171775, 134004461 [P38]) -> atf2 (phosphorylation)
ube2d4 group (ube2d4, ube2d2, ube2d1b, 133985537 [UBE2D], 133991739 [UBE2D], 134000579 [UBE2D]) --- ube2v1/ube2v2/133988289 [UBE2V]; birc2
ube2v1/ube2v2/133988289 [UBE2V] --- ube2na/ube2nb
birc2 --- ube2na/ube2nb
birc2 --- casp8 group (casp8, casp10, 133990389 [CASP8], 133990390 [CASP8], 133999841 [CASP8]) (ubiquitination)
casp8 group --- fadd
map3k7/134001364 [MAP3K7] -> map2k7 (phosphorylation)
map3k7/134001364 [MAP3K7] --- tab2
map2k7 -> mapk9 group (mapk9, mapk8a, mapk10, mapk8b) (phosphorylation)
ikbkb -> nfkb1 (phosphorylation)
faf1 -| nfkb1

Genes:
pglyrp5 (133980749): peptidoglycan recognition protein [K01446]
133995785: peptidoglycan recognition protein [K01446]
133999668: peptidoglycan recognition protein [K01446]
fadd (133978687): FAS-associated death domain protein [K02373]
nfkb1 (133985968): nuclear factor NF-kappa-B p105 subunit [K02580]
fbxw11a (133985495): F-box and WD-40 domain protein 1/11 [K03362]
casp8 (133990388): (RefSeq) caspase-8 [K04398; EC 3.4.22.61]
133990389: caspase-8-like [K04398; EC 3.4.22.61]
133990390: caspase-8-like [K04398; EC 3.4.22.61]
casp10 (133992820): (RefSeq) caspase-8 [K04398; EC 3.4.22.61]
133999841: caspase-3-like [K04398; EC 3.4.22.61]
tab2 (133997479): TAK1-binding protein 2 [K04404]
map3k7 (133998095): (RefSeq) mitogen-activated protein kinase kinase kinase 7 isoform X1 [K04427; EC 2.7.11.25]
134001364: mitogen-activated protein kinase kinase kinase 7-like isoform X1 [K04427; EC 2.7.11.25]
map3k4 (133991748): (RefSeq) mitogen-activated protein kinase kinase kinase 4 isoform X1 [K04428; EC 2.7.11.25]
map2k7 (133989422): (RefSeq) dual specificity mitogen-activated protein kinase kinase 7 isoform X1 [K04431; EC 2.7.12.2]
mapk9 (133985410): (RefSeq) mitogen-activated protein kinase 9 [K04440; EC 2.7.11.24]
mapk8a (133992371): (RefSeq) mitogen-activated protein kinase 8 isoform X1 [K04440; EC 2.7.11.24]
mapk10 (133995772): (RefSeq) mitogen-activated protein kinase 10 isoform X1 [K04440; EC 2.7.11.24]
mapk8b (134003796): (RefSeq) mitogen-activated protein kinase 8 isoform X1 [K04440; EC 2.7.11.24]
mapk12a (133981425): (RefSeq) mitogen-activated protein kinase 12 [K04441; EC 2.7.11.24]
mapk13 (133987443): (RefSeq) mitogen-activated protein kinase 13 [K04441; EC 2.7.11.24]
mapk14a (133988066): (RefSeq) mitogen-activated protein kinase 14A isoform X1 [K04441; EC 2.7.11.24]
zgc:171775 (133988261): (RefSeq) STKc_p38 domain-containing protein [K04441; EC 2.7.11.24]
mapk11 (134004159): (RefSeq) mitogen-activated protein kinase 11 [K04441; EC 2.7.11.24]
mapk14b (134004389): (RefSeq) mitogen-activated protein kinase 14B isoform X1 [K04441; EC 2.7.11.24]
134004461: mitogen-activated protein kinase 12-like [K04441; EC 2.7.11.24]
jun (133984494): transcription factor AP-1 [K04448]
133990615: transcription factor AP-1 [K04448]
june (133995412): transcription factor AP-1 [K04448]
atf2 (133992570): cyclic AMP-dependent transcription factor ATF-2 [K04450]
myd88 (134001916): myeloid differentiation primary response protein MyD88 [K04729]
irak1 (133987978): (RefSeq) interleukin-1 receptor-associated kinase 1 isoform X1 [K04730; EC 2.7.11.1]
irak4 (133981527): (RefSeq) interleukin-1 receptor-associated kinase 4 [K04733; EC 2.7.11.1]
nfkbiaa (133997840): NF-kappa-B inhibitor alpha [K04734]
nfkbiab (134000600): NF-kappa-B inhibitor alpha [K04734]
ube2d4 (133978971): (RefSeq) ubiquitin-conjugating enzyme E2 D4 [K06689; EC 2.3.2.23]
133985537: ubiquitin-conjugating enzyme E2 2-like isoform X1 [K06689; EC 2.3.2.23]
ube2d2 (133986465): (RefSeq) ubiquitin-conjugating enzyme E2 D2 [K06689; EC 2.3.2.23]
133991739: ubiquitin-conjugating enzyme E2 D4-like [K06689; EC 2.3.2.23]
134000579: ubiquitin-conjugating enzyme E2 D2-like [K06689; EC 2.3.2.23]
ube2d1b (134003445): (RefSeq) ubiquitin-conjugating enzyme E2 D1b [K06689; EC 2.3.2.23]
ikbkb (133979774): (RefSeq) inhibitor of nuclear factor kappa-B kinase subunit beta [K07209; EC 2.7.11.10]
rel (133992169): c-Rel proto-oncogene protein [K09254]
133986011: ankyrin-2 [K09255]
ank2b (134005435): ankyrin-2 [K09255]
ube2na (133981517): (RefSeq) ubiquitin-conjugating enzyme E2Na [K10580; EC 2.3.2.23]
ube2nb (134004780): (RefSeq) ubiquitin-conjugating enzyme E2Nb [K10580; EC 2.3.2.23]
ube2v1 (133977990): ubiquitin-conjugating enzyme E2 variant [K10704]
133988289: ubiquitin-conjugating enzyme E2 variant [K10704]
ube2v2 (133990334): ubiquitin-conjugating enzyme E2 variant [K10704]
duox (133982078): (RefSeq) dual oxidase 1 [K13411; EC 1.6.3.1, 1.11.1.-]
birc2 (133994575): (RefSeq) baculoviral IAP repeat-containing protein 2 [K16060]
faf1 (133985368): FAS-associated factor 1 [K20703]
